Organism: Amborella trichopoda
Source: MapMan bin assignment (PLAZA 5.0)

Genes assigned to this bin (3):
- ATR0706G107
- ATR0736G093
- ATR0763G226

MapMan bin: Cell cycle organisation > cytokinesis > cell-plate formation > SNARE cell-plate vesicle fusion complex > R-SNARE component VAMP721/VAMP722
Identifier: 13.4.2.3.4
Parent bin: Cell cycle organisation > cytokinesis > cell-plate formation > SNARE cell-plate vesicle fusion complex
